LPS O-antigen biosynthesis in Noviluteimonas gilva

Class: Bacterial outer membrane biogenesis. Proteins placed by automatic annotation (unreviewed entries).

Member: dTDP-4-dehydrorhamnose reductase (EC 1.1.1.133). Genes: rfbD (GN331_15260, A0A7C9LIB6)
  dTDP-beta-L-rhamnose + NADP(+) = dTDP-4-dehydro-beta-L-rhamnose + NADPH + H(+) [RHEA:21796]
